Pathway: Protein export - Anoplopoma fimbria (sablefish)
KEGG pathway afb03060
Organism: Anoplopoma fimbria (sablefish) (Eukaryotes > Animals > Fishes > other Teleostei)
Genes are placed on KEGG's reference pathway by orthology. The organism may not use every step.
Class: Genetic Information Processing > Folding, sorting and degradation

The protein export is the active transport of proteins from the cytoplasm to the exterior of the cell, or to the periplasmic compartment in Gram-negative bacteria. The sec dependent pathway is the general protein export system that transports newly synthesized proteins into or across the cell membrane. The translocation channel is formed from a conserved trimeric membrane protein complex, called the Sec61/SecY complex. The twin-arginine translocation (Tat) pathway is another protein transport system that transports folded proteins in bacteria, archaea, and chloroplasts. Many Tat systems comprise three functionally different membrane proteins, TatA, TatB, and TatC, but TatA and TatE seem to have overlapping functions, with TatA having by far the more important role.

## Genes
- get3 (129095518): ATPase GET3 [K01551; EC 7.3.2.7, 7.3.-.-]
- srp14 (129103423): signal recognition particle subunit SRP14 [K03104]
- srp19 (129101485): signal recognition particle subunit SRP19 [K03105]
- srp54 (129103138): signal recognition particle subunit SRP54 [K03106; EC 3.6.5.4]
- srp68 (129095822): signal recognition particle subunit SRP68 [K03107]
- srp72 (129089971): signal recognition particle subunit SRP72 [K03108]
- srp9 (129107265): signal recognition particle subunit SRP9 [K03109]
- sec61g (129110531): protein transport protein Sec61 subunit gamma [K07342]
- sec61b (129109821): protein transport protein Sec61 subunit beta [K09481]
- hspa5 (129102232): endoplasmic reticulum chaperone BiP [K09490; EC 5.6.1.10]
- sec63 (129107364): translocation protein SEC63 [K09540]
- immp1l (129104807): mitochondrial inner membrane protease subunit 1 [K09647; EC 3.4.21.-]
- immp2l (129108282): mitochondrial inner membrane protease subunit 2 [K09648; EC 3.4.21.-]
- 129105216: protein transport protein Sec61 subunit alpha [K10956]
- 129105227: protein transport protein Sec61 subunit alpha-like 1 [K10956]
- srprb (129107424): signal recognition particle receptor subunit beta [K12272]
- sec62 (129089133): translocation protein SEC62 [K12275]
- spcs1 (129105352): signal peptidase complex subunit 1 [K12946; EC 3.4.-.-]
- spcs2 (129089664): signal peptidase complex subunit 2 [K12947; EC 3.4.-.-]
- spcs3 (129095250): signal peptidase complex subunit 3 [K12948; EC 3.4.-.-]
- sec11a (129100003): signal peptidase complex catalytic subunit SEC11A [K13280; EC 3.4.21.89]
- srpra (129105287): signal recognition particle receptor subunit alpha [K13431]
- 129094426: small glutamine-rich tetratricopeptide repeat-containing protein alpha-like [K16365]
- get1 (129096304): guided entry of tail-anchored proteins factor 1 [K22384]
- get4 (129091630): Golgi to ER traffic protein 4 homolog [K23387]
- ubl4a (129101332): ubiquitin-like protein 4A [K23388]
- bag6l (129097163): large proline-rich protein BAG6 [K23390]
- bag6 (129109068): large proline-rich protein BAG6 [K23390]
- tmem208 (129107425): transmembrane protein 208 [K27164]
